Organism: Eragrostis curvula
Source: MapMan bin assignment (PLAZA 5.0)

Genes assigned to this bin (1):
- EJB05_09415

MapMan bin: RNA processing > RNA modification > tRNA methylation > TRM7-TRM732/TRM734 tRNA cytidine/guanosine-methyltransferase complex > component TRM732
Identifier: 16.5.7.2.2
Parent bin: RNA processing > RNA modification > tRNA methylation > TRM7-TRM732/TRM734 tRNA cytidine/guanosine-methyltransferase complex
